Pathway: SNARE interactions in vesicular transport - Torulaspora globosa
KEGG pathway tgb04130
Organism: Torulaspora globosa (Eukaryotes > Fungi > Ascomycetes > Saccharomycetes)
Genes are placed on KEGG's reference pathway by orthology. The organism may not use every step.
Class: Genetic Information Processing > Folding, sorting and degradation

Interactions and regulation (reference wiring, genes placed by orthology):
* Key: -> activation, -| inhibition, => induced expression, =| repressed expression, --- binding, -+- dissociation, ..> indirect effect, -/- lost interaction, ... state change.
* HG536_0F04000 [VAMP4] -> HG536_0A08270 [STX1B_2_3]
* HG536_0F04000 [VAMP4] -> the complex of HG536_0F02570 [STX16] + HG536_0A06160 [TLG1] + HG536_0A08580 [VTI1]
* HG536_0C05640 [YKT6] -> the complex of HG536_0A08580 [VTI1] + HG536_0F03750 [STX8]/HG536_0D05550 [VAM7] + HG536_0D03380 [VAM3]
* HG536_0A04350 [SFT1] -> the complex of HG536_0C05640 [YKT6] + HG536_0A01780 [GOSR1] + HG536_0A03520 [STX5]
* HG536_0F03090 [BET1] -> the complex of HG536_0H04190 [SEC22] + HG536_0A03520 [STX5]
* HG536_0H04190 [SEC22] -> the complex of HG536_0D05020 [SEC20] + HG536_0D01880 [USE1] + HG536_0H02460 [STX18]

Genes:
* HG536_0A08270: uncharacterized protein [K08486]
* HG536_0D03380: uncharacterized protein [K21155]
* HG536_0F02570: uncharacterized protein [K08489]
* HG536_0A03520: uncharacterized protein [K08490]
* HG536_0H02460: uncharacterized protein [K08492]
* HG536_0A08580: uncharacterized protein [K08493]
* HG536_0A01780: uncharacterized protein [K08495]
* HG536_0D05020: uncharacterized protein [K08497]
* HG536_0A06160: uncharacterized protein [K08499]
* HG536_0F03750: uncharacterized protein [K08501]
* HG536_0D05550: uncharacterized protein [K08502]
* HG536_0F03090: uncharacterized protein [K08504]
* HG536_0A04350: uncharacterized protein [K08505]
* HG536_0D01880: uncharacterized protein [K08507]
* HG536_0F04000: uncharacterized protein [K08513]
* HG536_0C05640: uncharacterized protein [K08516]
* HG536_0H04190: uncharacterized protein [K08517]
